L-methionine biosynthesis via de novo pathway in Botrytis porri

Class: Amino-acid biosynthesis. Proteins placed by automatic annotation (unreviewed entries).

Sub-pathway: L-homoserine from L-aspartate
Step 3 of 3: homoserine dehydrogenase (EC 1.1.1.3). Genes: BPOR_0072g00220 (A0A4Z1L098)
  L-homoserine + NADP(+) = L-aspartate 4-semialdehyde + NADPH + H(+) [RHEA:15761]

Not placed at a step:
Other members. Genes: BPOR_1048g00020 (A0A4Z1K6G8)
